Target: BCAT2
Organism: Homo sapiens
Evidence: text mining, prediction, high-throughput screens or automatic expansion of pathway diagrams; not curated as such by hand
Identifier: O15382
Protein name: Branched-chain-amino-acid aminotransferase, mitochondrial

Text-mined or predicted regulation:
1. SYK (Tyrosine-protein kinase SYK) acts on BCAT2 [REACH; PMID 34354601]
2. Transcription factors without a cited paper, each regulates transcription of BCAT2: BACH1, SIX5 [ARACNe-GTEx, ReMap, DoRothEA confidence C]; CTCF, E2F4, EGR1, ETS1, GATA3, STAT1, TFAP2C, ZNF263 [PAZAR, DoRothEA confidence D]; DEAF1, KLF13, NFYA, TFAP2A, ZBTB11, ZNF197, ZNF766, ZNF83 [ReMap, DoRothEA confidence D]; HNF4A [HOCOMOCO, PAZAR, DoRothEA confidence C]; MAFF, MAFK [ENCODE-proximal]; RFX5 [HOCOMOCO, ReMap, DoRothEA confidence C]
3. Phosphorylation at Tyr228 by SYK [REACH; PMID 34354601]